Organism: Alteromonas profundi. Proteins placed by automatic annotation (unreviewed entries).

Member: enoyl-[acyl-carrier-protein] reductase (NADH) (EC 1.3.1.9); trans-2-enoyl-CoA reductase (NAD(+)) (EC 1.3.1.44). Genes: fabV (GTH32_14010, A0A7X5LMX7)
  a 2,3-saturated acyl-[ACP] + NAD(+) = a (2E)-enoyl-[ACP] + NADH + H(+) [RHEA:10240]
  a 2,3-saturated acyl-CoA + NAD(+) = a (2E)-enoyl-CoA + NADH + H(+) [RHEA:18177]
Member: beta-ketoacyl-[acyl-carrier-protein] synthase III (EC 2.3.1.180). Genes: fabH (GTH32_02370, A0A7X5LIK5)
  malonyl-[ACP] + acetyl-CoA + H(+) = 3-oxobutanoyl-[ACP] + CO2 + CoA [RHEA:12080]
Member: 3-hydroxyacyl-[acyl-carrier-protein] dehydratase (EC 4.2.1.59); trans-2-decenoyl-[acyl-carrier-protein] isomerase (EC 5.3.3.14). Genes: fabA (GTH32_08735, A0A7X5RKR7)
  a (3R)-hydroxyacyl-[ACP] = a (2E)-enoyl-[ACP] + H2O [RHEA:13097]
  (3R)-hydroxydecanoyl-[ACP] = (2E)-decenoyl-[ACP] + H2O [RHEA:41860]
  (2E)-decenoyl-[ACP] = (3Z)-decenoyl-[ACP] [RHEA:23568]
Member: 3-oxoacyl-[acyl-carrier-protein] reductase (EC 1.1.1.100). Genes: fabG (GTH32_02380, A0A7X5LIP0)
  a (3R)-hydroxyacyl-[ACP] + NADP(+) = a 3-oxoacyl-[ACP] + NADPH + H(+) [RHEA:17397]
Member: beta-ketoacyl-[acyl-carrier-protein] synthase I (EC 2.3.1.41). Genes: fabB (GTH32_12095, A0A7X5LM78)
  a fatty acyl-[ACP] + malonyl-[ACP] + H(+) = a 3-oxoacyl-[ACP] + holo-[ACP] + CO2 [RHEA:22836]
  (3Z)-decenoyl-[ACP] + malonyl-[ACP] + H(+) = 3-oxo-(5Z)-dodecenoyl-[ACP] + holo-[ACP] + CO2 [RHEA:54940]
Member: beta-ketoacyl-[acyl-carrier-protein] synthase I (EC 2.3.1.41); beta-ketoacyl-[acyl-carrier-protein] synthase II (EC 2.3.1.179). Genes: fabF (GTH32_02390, A0A7X5LIK6)
  a fatty acyl-[ACP] + malonyl-[ACP] + H(+) = a 3-oxoacyl-[ACP] + holo-[ACP] + CO2 [RHEA:22836]
  (9Z)-hexadecenoyl-[ACP] + malonyl-[ACP] + H(+) = 3-oxo-(11Z)-octadecenoyl-[ACP] + holo-[ACP] + CO2 [RHEA:55040]
Other members. Genes: acpP (GTH32_02385, A0A7X5LJV4), GTH32_14930 (A0A7X5LPP7)

Pathway: fatty acid biosynthesis (lipid metabolism) in Alteromonas profundi.
